# Nucleotide metabolism > purines > extracellular ATP > adenosine proton symporter (ENT3)

Organism: Lupinus albus
Source: MapMan bin assignment (PLAZA 5.0)

Genes assigned to this bin (6):
- Lalb_Chr01g0005471
- Lalb_Chr14g0366541
- Lalb_Chr15g0090131
- Lalb_Chr19g0135551
- Lalb_Chr20g0122401
- Lalb_Chr20g0122611

Identifier: 6.1.6.3
Parent bin: Nucleotide metabolism > purines > extracellular ATP
